One subsystem of EMBL GEMs Desulfobacula toluolica Tol2, a genome-scale metabolic model of Desulfobacula toluolica Tol2: 6 reactions and 3 genes.
The model file names no subsystems; reactions are grouped by the subsystem or pathway that their identifiers have in BiGG, VMH, KEGG or MetaCyc, so a group may be only a fragment of its pathway.

- ATP + Deamino-NAD+ + L-Glutamine + H2O -> AMP + L-Glutamate + H+ + Nicotinamide adenine dinucleotide + Diphosphate in the cytosol. Nicotinate-mononucleotide adenylyltransferase (EC 6.3.5.1), encoded by WP_014959153.1.
- H2O + NMN -> Phosphate + N Ribosylnicotinamide C11H15N2O5 in the cytosol. Nicotinamide ribonucleotide phosphohydrolase (EC 3.1.3.5), encoded by WP_014956816.1.
- Phosphate + N Ribosylnicotinamide C11H15N2O5 <-> H+ + Nicotinamide + Alpha-D-Ribose 1-phosphate in the cytosol. Purine nucleoside phosphorylase (EC 2.4.2.1), encoded by WP_014959220.1.
- H+ + Nicotinate + Alpha-D-Ribose 1-phosphate -> Phosphate + Nicotinate D-ribonucleoside in the cytosol. Nucleotide phosphatase (EC 2.4.2.1), encoded by WP_014959220.1.
- ATP + Nicotinate D-ribonucleoside -> ADP + H+ + Nicotinate D-ribonucleotide in the cytosol. Nicotinate D-ribonucleotide synthase (ATP) (EC 2.7.1.173), no gene assigned.
- H2O + Nicotinate D-ribonucleotide -> Phosphate + Nicotinate D-ribonucleoside in the cytosol. 5'-nucleotidase (EC 3.1.3.5), encoded by WP_014956816.1.

Genes: WP_014959153.1, WP_014956816.1, WP_014959220.1

Subsystem: NAD Metabolism